Target: FLNC
Organism: Homo sapiens
Evidence: text mining, prediction, high-throughput screens or automatic expansion of pathway diagrams; not curated as such by hand
Identifier: Q14315
Protein name: Filamin-C

Text-mined or predicted regulation:
- Transcription factors without a cited paper, each regulates transcription of FLNC: CTCF, E2F1, EGR1, SOX2 [PAZAR, DoRothEA confidence D]; E2F4, FOXP2, GFI1B, IRF9, KLF9, MBD2, MYCN, MYNN, NEUROD1, SMAD5, THAP1, ZNF740 [ReMap, DoRothEA confidence D]; EP300 [ENCODE-distal]; FOS [HOCOMOCO, PAZAR, DoRothEA confidence C]; ZBTB7A [ENCODE-proximal]; ZNF263 [PAZAR, ReMap, DoRothEA confidence B]